Pathway: Base excision repair - Neopusillimonas aromaticivorans
KEGG pathway narm03410
Organism: Neopusillimonas aromaticivorans (Prokaryotes > Bacteria > Betaproteobacteria > Neopusillimonas)
Projected from a reference pathway through KEGG orthologs, so not all of it need apply to this organism.
Only part of this genome's gene assignments is listed here.
Class: Genetic Information Processing > Replication and repair

Genes
* N7E01_04820: exodeoxyribonuclease III [K01142; EC 3.1.11.2]
* mutM (N7E01_03765): formamidopyrimidine-DNA glycosylase [K10563; EC 3.2.2.23, 4.2.99.18]
